MapMan bin: Protein biosynthesis > organelle machinery > plastidial ribosome > plastidial ribosome-associated proteins > ribosome biogenesis factor (CGL20)
Species: Triticum aestivum
Database: MapMan bin assignment (PLAZA 5.0)
Identifier: 17.7.2.3.5
Parent bin: Protein biosynthesis > organelle machinery > plastidial ribosome > plastidial ribosome-associated proteins

Genes assigned to this bin (3):
- LOC123127777 (cell surface glycoprotein 1)
- LOC123137465 (cell surface glycoprotein 1)
- LOC123144823 (cell surface glycoprotein 1)
